Pathway: Fructose and mannose metabolism - Candidatus Methanoplasma termitum
KEGG pathway mear00051
Organism: Candidatus Methanoplasma termitum (Prokaryotes > Archaea > Thermoplasmatota > Methanoplasma)
Derived from the reference map by orthology, which does not show that the pathway is active here.
Class: Metabolism > Carbohydrate metabolism

[GDP-Man biosynthesis, Man => GDP-Man (module M01015, partly present)]
Step 1: D-Mannose => D-Mannose 6-phosphate. Reaction R01326. No gene is listed for this step.
Step 2: D-Mannose 6-phosphate <=> D-Mannose 1-phosphate (R01818, EC 5.4.2.8). Catalysed by phosphomannomutase / phosphoglucomutase: glmM2 (Mpt1_c11280).
Step 3: D-Mannose 1-phosphate => GDP-mannose. GTP + D-Mannose 1-phosphate <=> Diphosphate + GDP-mannose (R00885, EC 2.7.7.13). Catalysed by mannose-1-phosphate guanylyltransferase: glmU (Mpt1_c11470).

[Further reactions]
  D-Fructose 1,6-bisphosphate => D-Fructose 6-phosphate. D-Fructose 1,6-bisphosphate + H2O <=> D-Fructose 6-phosphate + Orthophosphate (R00762, EC 3.1.3.11). Catalysed by fructose 1,6-bisphosphate aldolase/phosphatase: Mpt1_c07310.
  D-Fructose 1,6-bisphosphate <=> D-Glyceraldehyde 3-phosphate. D-Fructose 1,6-bisphosphate <=> Glycerone phosphate + D-Glyceraldehyde 3-phosphate (R01068, EC 4.1.2.13). Catalysed by fructose 1,6-bisphosphate aldolase/phosphatase: Mpt1_c07310; fructose-bisphosphate aldolase / 2-amino-3,7-dideoxy-D-threo-hept-6-ulosonate synthase: aroA'1 (Mpt1_c09850), aroA'2 (Mpt1_c10430).
  D-Glyceraldehyde 3-phosphate <=> Glycerone phosphate (R01015, EC 5.3.1.1). Catalysed by triosephosphate isomerase (TIM): tpiA (Mpt1_c07300).
  D-Fructose 1-phosphate <=> Glycerone phosphate + D-Glyceraldehyde (R02568, EC 4.1.2.13). Catalysed by fructose 1,6-bisphosphate aldolase/phosphatase: Mpt1_c07310; fructose-bisphosphate aldolase / 2-amino-3,7-dideoxy-D-threo-hept-6-ulosonate synthase: aroA'1, aroA'2.
  L-Fuculose 1-phosphate => (S)-Lactaldehyde + Glycerone phosphate. L-Fuculose 1-phosphate <=> Glycerone phosphate + (S)-Lactaldehyde (R02262, EC 4.1.2.17). Catalysed by L-fuculose-phosphate aldolase: fucA (Mpt1_c11240).
